A KEGG organism pathway
Organism: Frigidibacter mobilis (Prokaryotes > Bacteria > Alphaproteobacteria > Frigidibacter)
Derived from the reference map by orthology, which does not show that the pathway is active here.

Reaction sequence 1:
1) D-Fructose 6-phosphate <=> D-Mannose 6-phosphate. D-Mannose 6-phosphate <=> D-Fructose 6-phosphate (R00772, EC 5.3.1.8). Catalysed by mannose-1-phosphate guanylyltransferase / mannose-6-phosphate isomerase: AKL17_3325.
2) D-Mannose 6-phosphate <=> D-Mannose 1-phosphate (R01818, EC 5.4.2.8). Catalysed by phosphomannomutase: AKL17_3342.
3) D-Mannose 1-phosphate => GDP-mannose. GTP + D-Mannose 1-phosphate <=> Diphosphate + GDP-mannose (R00885, EC 2.7.7.13). Catalysed by mannose-1-phosphate guanylyltransferase / mannose-6-phosphate isomerase: AKL17_3325.

Reaction sequence 2:
1) GDP-mannose => GDP-4-dehydro-6-deoxy-D-mannose. GDP-mannose <=> GDP-4-dehydro-6-deoxy-D-mannose + H2O (R00888, EC 4.2.1.47). Catalysed by GDPmannose 4,6-dehydratase: AKL17_3340.
2) GDP-4-dehydro-6-deoxy-D-mannose => GDP-L-fucose. GDP-L-fucose + NADP+ <=> GDP-4-dehydro-6-deoxy-D-mannose + NADPH + H+ (R05692, EC 1.1.1.271). Catalysed by GDP-L-fucose synthase: AKL17_3339.

Further reactions:
- D-Fructose => D-Fructose 6-phosphate. ATP + D-Fructose <=> ADP + D-Fructose 6-phosphate (R00760, EC 2.7.1.4). Catalysed by fructokinase: AKL17_2982.
- D-Fructose 6-phosphate => D-Fructose 1,6-bisphosphate. ATP + D-Fructose 6-phosphate <=> ADP + D-Fructose 1,6-bisphosphate (R00756, EC 2.7.1.11). Catalysed by 6-phosphofructokinase 2: AKL17_0258.
- D-Fructose 1,6-bisphosphate => D-Fructose 6-phosphate. D-Fructose 1,6-bisphosphate + H2O <=> D-Fructose 6-phosphate + Orthophosphate (R00762, EC 3.1.3.11). Catalysed by fructose-1,6-bisphosphatase I: AKL17_0217; fructose-1,6-bisphosphatase II / sedoheptulose-1,7-bisphosphatase: AKL17_2753.
- D-Fructose 1,6-bisphosphate <=> D-Glyceraldehyde 3-phosphate. D-Fructose 1,6-bisphosphate <=> Glycerone phosphate + D-Glyceraldehyde 3-phosphate (R01068, EC 4.1.2.13). Catalysed by fructose-bisphosphate aldolase, class II: AKL17_0213; fructose-bisphosphate aldolase, class I: AKL17_2654.
- D-Glyceraldehyde 3-phosphate <=> Glycerone phosphate (R01015, EC 5.3.1.1). Catalysed by triosephosphate isomerase (TIM): AKL17_1764.
- D-Fructose 1-phosphate <=> Glycerone phosphate + D-Glyceraldehyde (R02568, EC 4.1.2.13). Catalysed by fructose-bisphosphate aldolase, class II: AKL17_0213; fructose-bisphosphate aldolase, class I: AKL17_2654.
- D-Mannose => D-Mannose 6-phosphate. Protein N(pi)-phospho-L-histidine + D-Mannose <=> Protein histidine + D-Mannose 6-phosphate (R02630, EC 2.7.1.191). Catalysed by mannose PTS system EIIA component: AKL17_0393.
- L-Rhamnose <=> L-Rhamnulose (R02437, EC 5.3.1.14). Catalysed by L-rhamnose isomerase: AKL17_3779.
- 2,4-Diketo-3-deoxy-L-fuconate => (S)-Lactate. 2,4-Diketo-3-deoxy-L-fuconate + H2O <=> (S)-Lactate + Pyruvate (R10691, EC 3.7.1.26). Catalysed by 2,4-didehydro-3-deoxy-L-rhamnonate hydrolase: AKL17_4684.
- alpha-D-Glucose <=> D-Fructose (R00878, EC 5.3.1.5). Catalysed by xylose isomerase: AKL17_3064.
- Mannitol <=> D-Fructose. Mannitol + NAD+ <=> D-Fructose + NADH + H+ (R00868, EC 1.1.1.67). Catalysed by mannitol 2-dehydrogenase: AKL17_0278.

This pathway is Fructose and mannose metabolism - Frigidibacter mobilis.
KEGG pathway daa00051
Class: Metabolism > Carbohydrate metabolism

Modules complete in this genome:
- GDP-L-Fuc biosynthesis, GDP-Man => GDP-L-Fuc (M01016)
- GDP-Man biosynthesis, Fru-6P => GDP-Man (M01000)
